Pathway: Xylene degradation - Herbaspirillum sp. meg3
KEGG pathway hee00622
Organism: Herbaspirillum sp. meg3 (Prokaryotes > Bacteria > Betaproteobacteria > Herbaspirillum)
The steps and any description are KEGG's general ones. This genome's genes are matched to them by orthology.
Class: Metabolism > Xenobiotics biodegradation and metabolism

Reactions:
- p-Tolualdehyde => Toluate. p-Tolualdehyde + NADP+ + H2O <=> Toluate + NADPH + H+ (R05289, EC 1.2.1.28). Catalysed by benzaldehyde dehydrogenase (NAD): hmeg3_23610.
- 2-Methylbenzaldehyde => o-Toluate. 2-Methylbenzaldehyde + NADP+ + H2O <=> o-Toluate + NADPH + H+ (R05663, EC 1.2.1.28). Catalysed by benzaldehyde dehydrogenase (NAD): hmeg3_23610.
- 3-Methylbenzaldehyde => m-Methylbenzoate. 3-Methylbenzaldehyde + NADP+ + H2O <=> m-Methylbenzoate + NADPH + H+ (R05664, EC 1.2.1.28). Catalysed by benzaldehyde dehydrogenase (NAD): hmeg3_23610.
- 2-Hydroxy-2,4-pentadienoate => 4-Hydroxy-2-oxopentanoate. 2-Hydroxy-2,4-pentadienoate + H2O <=> 4-Hydroxy-2-oxopentanoate (R02601, EC 4.2.1.80). Catalysed by 2-keto-4-pentenoate hydratase: hmeg3_19555.
- 4-Hydroxy-2-oxopentanoate => Pyruvate + Acetaldehyde. Acetaldehyde + Pyruvate <=> 4-Hydroxy-2-oxopentanoate (R00750, EC 4.1.3.39). Catalysed by 4-hydroxy 2-oxovalerate aldolase: dmpG (hmeg3_19565).
- Acetaldehyde <=> Acetyl-CoA. Acetaldehyde + CoA + NAD+ <=> Acetyl-CoA + NADH + H+ (R00228, EC 1.2.1.10). Catalysed by acetaldehyde dehydrogenase: hmeg3_19560.
- 2-Hydroxy-5-methyl-cis,cis-muconic semialdehyde => 2-Hydroxy-5-methyl-cis,cis-muconate. 2-Hydroxy-5-methyl-cis,cis-muconic semialdehyde + NAD+ + H2O <=> 2-Hydroxy-5-methyl-cis,cis-muconate + NADH + H+ (R05353, EC 1.2.1.85). Catalysed by aminomuconate-semialdehyde/2-hydroxymuconate-6-semialdehyde dehydrogenase: hmeg3_19545.
- 2-Hydroxy-5-methyl-cis,cis-muconate <=> 2-Oxo-5-methyl-cis-muconate (R05389, EC 5.3.2.6). Catalysed by 4-oxalocrotonate tautomerase: hmeg3_07245.
- 2-Oxo-5-methyl-cis-muconate => 2-Hydroxy-cis-hex-2,4-dienoate. 2-Oxo-5-methyl-cis-muconate <=> 2-Hydroxy-cis-hex-2,4-dienoate + CO2 (R05374, EC 4.1.1.77). Catalysed by 2-oxo-3-hexenedioate decarboxylase: hmeg3_19570.
